Pathway: Valine, leucine and isoleucine biosynthesis - Brevibacillus formosus
KEGG pathway bfm00290
Organism: Brevibacillus formosus (Prokaryotes > Bacteria > Bacilli > Brevibacillus)
Projected from a reference pathway through KEGG orthologs, so not all of it need apply to this organism.
Class: Metabolism > Amino acid metabolism

Valine/isoleucine biosynthesis, pyruvate => valine / 2-oxobutanoate => isoleucine (module M00019, complete in this genome):
1. Pyruvate => (S)-2-Acetolactate. (S)-2-Acetolactate + CO2 <=> 2 Pyruvate (R00226, EC 2.2.1.6). Catalysed by acetolactate synthase I/II/III large subunit: BP422_03275; acetolactate synthase I/III small subunit: BP422_03280.
2. (S)-2-Acetolactate <=> 3-Hydroxy-3-methyl-2-oxobutanoic acid (R05071, EC 1.1.1.86). Catalysed by ketol-acid reductoisomerase: BP422_03285.
3. 3-Hydroxy-3-methyl-2-oxobutanoic acid <=> (R)-2,3-Dihydroxy-3-methylbutanoate. (R)-2,3-Dihydroxy-3-methylbutanoate + NADP+ <=> 3-Hydroxy-3-methyl-2-oxobutanoic acid + NADPH + H+ (R04440, EC 1.1.1.86). Catalysed by ketol-acid reductoisomerase: BP422_03285.
* Alternative to steps 2-3: (S)-2-Acetolactate => (R)-2,3-Dihydroxy-3-methylbutanoate. (R)-2,3-Dihydroxy-3-methylbutanoate + NADP+ <=> (S)-2-Acetolactate + NADPH + H+ (R04439, EC 1.1.1.86). Catalysed by ketol-acid reductoisomerase: BP422_03285.
4. (R)-2,3-Dihydroxy-3-methylbutanoate => 3-Methyl-2-oxobutanoic acid. (R)-2,3-Dihydroxy-3-methylbutanoate <=> 3-Methyl-2-oxobutanoic acid + H2O (R04441, EC 4.2.1.9). Catalysed by dihydroxy-acid dehydratase: BP422_17095.
5. 3-Methyl-2-oxobutanoic acid => L-Valine. L-Valine + 2-Oxoglutarate <=> 3-Methyl-2-oxobutanoic acid + L-Glutamate (R01214, EC 2.6.1.42). Catalysed by branched-chain amino acid aminotransferase: BP422_03115.
6. New starting compound: 2-Oxobutanoate => (S)-2-Aceto-2-hydroxybutanoate. Pyruvate + 2-Oxobutanoate <=> (S)-2-Aceto-2-hydroxybutanoate + CO2 (R08648, EC 2.2.1.6). Catalysed by acetolactate synthase I/II/III large subunit: BP422_03275; acetolactate synthase I/III small subunit: BP422_03280.
7. (S)-2-Aceto-2-hydroxybutanoate <=> (R)-3-Hydroxy-3-methyl-2-oxopentanoate (R05069, EC 1.1.1.86). Catalysed by ketol-acid reductoisomerase: BP422_03285.
8. (R)-3-Hydroxy-3-methyl-2-oxopentanoate <=> (R)-2,3-Dihydroxy-3-methylpentanoate. (R)-2,3-Dihydroxy-3-methylpentanoate + NADP+ <=> (R)-3-Hydroxy-3-methyl-2-oxopentanoate + NADPH + H+ (R05068, EC 1.1.1.86). Catalysed by ketol-acid reductoisomerase: BP422_03285.
9. (R)-2,3-Dihydroxy-3-methylpentanoate => (S)-3-Methyl-2-oxopentanoic acid. (R)-2,3-Dihydroxy-3-methylpentanoate <=> (S)-3-Methyl-2-oxopentanoic acid + H2O (R05070, EC 4.2.1.9). Catalysed by dihydroxy-acid dehydratase: BP422_17095.
10. (S)-3-Methyl-2-oxopentanoic acid => L-Isoleucine. L-Isoleucine + 2-Oxoglutarate <=> (S)-3-Methyl-2-oxopentanoic acid + L-Glutamate (R02199, EC 2.6.1.42). Catalysed by branched-chain amino acid aminotransferase: BP422_03115.

Leucine biosynthesis, 2-oxoisovalerate => 2-oxoisocaproate (module M00432, complete in this genome):
1. 3-Methyl-2-oxobutanoic acid + Acetyl-CoA => alpha-Isopropylmalate. alpha-Isopropylmalate + CoA <=> Acetyl-CoA + 3-Methyl-2-oxobutanoic acid + H2O (R01213, EC 2.3.3.13). Catalysed by 2-isopropylmalate synthase: BP422_00205, BP422_03290, BP422_17545.
2. alpha-Isopropylmalate <=> (2R,3S)-3-Isopropylmalate. alpha-Isopropylmalate <=> 2-Isopropylmaleate + H2O (R03968, EC 4.2.1.33). Catalysed by 3-isopropylmalate/(R)-2-methylmalate dehydratase large subunit: BP422_07880; 3-isopropylmalate/(R)-2-methylmalate dehydratase small subunit: BP422_07875. Then: (2R,3S)-3-Isopropylmalate <=> 2-Isopropylmaleate + H2O (R04001, EC 4.2.1.33). Catalysed by 3-isopropylmalate/(R)-2-methylmalate dehydratase large subunit: BP422_07880; 3-isopropylmalate/(R)-2-methylmalate dehydratase small subunit: BP422_07875.
3. (2R,3S)-3-Isopropylmalate => 4-Methyl-2-oxopentanoate. (2R,3S)-3-Isopropylmalate + NAD+ <=> (2S)-2-Isopropyl-3-oxosuccinate + NADH + H+ (R04426, EC 1.1.1.85). Catalysed by 3-isopropylmalate dehydrogenase: BP422_03295. Then: 4-Methyl-2-oxopentanoate + CO2 <=> (2S)-2-Isopropyl-3-oxosuccinate (R01652). Non-enzymatic.

Isoleucine biosynthesis, pyruvate => 2-oxobutanoate (module M00535, partly present):
1. Pyruvate => (R)-2-Methylmalate. Reaction R07399. No gene is listed for this step.
2. (R)-2-Methylmalate => 2-Methylmaleate. (R)-2-Methylmalate <=> 2-Methylmaleate + H2O (R03896, EC 4.2.1.35). Catalysed by 3-isopropylmalate/(R)-2-methylmalate dehydratase large subunit: BP422_07880; 3-isopropylmalate/(R)-2-methylmalate dehydratase small subunit: BP422_07875.
3. 2-Methylmaleate => D-erythro-3-Methylmalate. 2-Methylmaleate + H2O <=> D-erythro-3-Methylmalate (R03898, EC 4.2.1.35). Catalysed by 3-isopropylmalate/(R)-2-methylmalate dehydratase large subunit: BP422_07880; 3-isopropylmalate/(R)-2-methylmalate dehydratase small subunit: BP422_07875.
4. D-erythro-3-Methylmalate => 2-Oxobutanoate. 2-Oxobutanoate + CO2 + NADH + H+ <=> D-erythro-3-Methylmalate + NAD+ (R00994, EC 1.1.1.85). Catalysed by 3-isopropylmalate dehydrogenase: BP422_03295.

Further reactions:
* L-Threonine => 2-Oxobutanoate. L-Threonine <=> 2-Oxobutanoate + Ammonia (R00996, EC 4.3.1.19). Catalysed by threonine dehydratase: BP422_00105, BP422_18310.
* 3-Methyl-2-oxobutanoic acid => L-Valine. L-Valine + H2O + NAD+ <=> 3-Methyl-2-oxobutanoic acid + Ammonia + NADH + H+ (R01434, EC 1.4.1.9). Catalysed by leucine dehydrogenase: BP422_07040.
* (S)-3-Methyl-2-oxopentanoic acid => L-Isoleucine. L-Isoleucine + NAD+ + H2O <=> (S)-3-Methyl-2-oxopentanoic acid + Ammonia + NADH + H+ (R02196, EC 1.4.1.9). Catalysed by leucine dehydrogenase: BP422_07040.
* L-Leucine <=> 4-Methyl-2-oxopentanoate. L-Leucine + H2O + NAD+ <=> 4-Methyl-2-oxopentanoate + Ammonia + NADH + H+ (R01088, EC 1.4.1.9). Catalysed by leucine dehydrogenase: BP422_07040.
* L-Leucine <=> 4-Methyl-2-oxopentanoate. L-Leucine + 2-Oxoglutarate <=> 4-Methyl-2-oxopentanoate + L-Glutamate (R01090, EC 2.6.1.42). Catalysed by branched-chain amino acid aminotransferase: BP422_03115.

Compounds on the reference map, across all species:
Pyruvate; Acetyl-CoA; 2-Oxobutanoate; L-Leucine; 3-Methyl-2-oxobutanoic acid; L-Valine; L-Threonine; 4-Methyl-2-oxopentanoate; L-Isoleucine; (S)-3-Methyl-2-oxopentanoic acid; 2-Methylmaleate; alpha-Isopropylmalate; (R)-2-Methylmalate; 2-Isopropylmaleate; 3-Hydroxy-3-methyl-2-oxobutanoic acid; (2S)-2-Isopropyl-3-oxosuccinate; (R)-2,3-Dihydroxy-3-methylbutanoate; (2R,3S)-3-Isopropylmalate; (S)-2-Aceto-2-hydroxybutanoate; (R)-2,3-Dihydroxy-3-methylpentanoate; (S)-2-Acetolactate; D-erythro-3-Methylmalate; (R)-3-Hydroxy-3-methyl-2-oxopentanoate

Modules complete in this genome:
* Valine/isoleucine biosynthesis, pyruvate => valine / 2-oxobutanoate => isoleucine (M00019)
* Isoleucine biosynthesis, threonine => 2-oxobutanoate => isoleucine (M00570)
* Leucine biosynthesis, 2-oxoisovalerate => 2-oxoisocaproate (M00432)

Related pathways:
* Glycine, serine and threonine metabolism; Valine, leucine and isoleucine degradation; Pyruvate metabolism
